# Protein homeostasis > proteolysis > serine-type peptidase activities > S8-class protease (subtilisin) families > protease (SBT1)

Organism: Fragaria vesca
Source: MapMan bin assignment (PLAZA 5.0)

Genes assigned to this bin (15):
- FvH4_2g34170
- FvH4_2g34230
- FvH4_2g01410
- FvH4_7g12740
- FvH4_1g16180
- FvH4_7g28501
- FvH4_6g35680
- FvH4_6g35010
- FvH4_2g20460
- FvH4_2g33321
- FvH4_2g33340
- FvH4_1g17150
- FvH4_6g01061
- FvH4_1g08840
- FvH4_6g01060

Identifier: 19.4.2.1.1
Parent bin: Protein homeostasis > proteolysis > serine-type peptidase activities > S8-class protease (subtilisin) families
